Organism: Candidatus Micropelagius thuwalensis. Proteins placed by automatic annotation (unreviewed entries).

Sub-pathway: glycine from L-serine
Step 1 of 1: glycine hydroxymethyltransferase (EC 2.1.2.1). Genes: glyA (RS24_00920, U2WBP1)
  (6R)-5,10-methylene-5,6,7,8-tetrahydrofolate + glycine + H2O = (6S)-5,6,7,8-tetrahydrofolate + L-serine [RHEA:15481]

Pathway: glycine biosynthesis (amino-acid biosynthesis) in Candidatus Micropelagius thuwalensis.
